5-phospho-alpha-D-ribose 1-diphosphate biosynthesis in Natronococcus pandeyae

Class: Metabolic intermediate biosynthesis. Proteins placed by automatic annotation (unreviewed entries).

Sub-pathway: 5-phospho-alpha-D-ribose 1-diphosphate from D-ribose 5-phosphate (route I)
Step 1 of 1: ribose-phosphate diphosphokinase (EC 2.7.6.1). Genes: prs (CV102_04780, A0A8J8TT89)
  D-ribose 5-phosphate + ATP = 5-phospho-alpha-D-ribose 1-diphosphate + AMP + H(+) [RHEA:15609]
